Organism: Paracrocinitomix mangrovi GM2-3-6-6, genome GCF_019740355.2 (Bacteroidota); 2 of 24 orthologous groups of one pathway present.

- CobL, Precorrin-6B methylase 2 (COG2242; EC 2.1.1.132): K6119_RS05450 (WP_221836245.1, 245 aa)
  precorrin-6B + 2 S-adenosyl-L-methionine = precorrin-8X + 2 S-adenosyl-L-homocysteine + CO2 + 3 H(+)
- PduO, Cob(II)alamin adenosyltransferase (COG2096; EC 2.5.1.17): K6119_RS06355 (WP_221836872.1, 182 aa)
  (1) 2 cob(II)alamin + reduced [electron-transfer flavoprotein] + 2 ATP = 2 adenosylcob(III)alamin + 2 triphosphate + oxidized [electron-transfer flavoprotein] + 3 H(+). (2) 2 cob(II)yrinate a,c diamide + reduced [electron-transfer flavoprotein] + 2 ATP = 2 adenosylcob(III)yrinate a,c-diamide + 2 triphosphate + oxidized [electron-transfer flavoprotein] + 3 H(+)
Not found in this genome: CysG (COG0007), CobF (COG2243), CobJ (COG1010), CobM (COG2875), CobK (COG2099), CobL (COG2241), CobH (COG2082), CobB (COG1797), CobN (COG1429), CobT2 (COG4547), BtuR (COG2109), CobQ (COG1492), CbiB (COG1270), CobY (COG2266), CobU (COG2087), CobS (COG0368), CbiK (COG4822), SirB (COG2138), CbiG (COG2073), CbiD (COG1903), CobT (COG2038), CbiZ (COG1865)

Pathway or system: Cobalamine/B12 biosynthesis.
